Organism: Bordetella genomosp. 8. Proteins placed by automatic annotation (unreviewed entries).

Sub-pathway: 5-aminolevulinate from L-glutamyl-tRNA(Glu)
Step 1 of 2: glutamyl-tRNA reductase (EC 1.2.1.70). Genes: hemA (CAL12_25890, A0A1W6YS61)
  (S)-4-amino-5-oxopentanoate + tRNA(Glu) + NADP(+) = L-glutamyl-tRNA(Glu) + NADPH + H(+) [RHEA:12344]
Step 2 of 2: glutamate-1-semialdehyde 2,1-aminomutase (EC 5.4.3.8). Genes: hemL (CAL12_24980, A0A1W6YRL6)
  (S)-4-amino-5-oxopentanoate = 5-aminolevulinate [RHEA:14265]

Sub-pathway: coproporphyrinogen-III from 5-aminolevulinate
Step 1 of 4: porphobilinogen synthase (EC 4.2.1.24). Genes: CAL12_27470 (A0A1W6YT75)
  2 5-aminolevulinate = porphobilinogen + 2 H2O + H(+) [RHEA:24064]
Step 2 of 4: hydroxymethylbilane synthase (EC 2.5.1.61). Genes: hemC (CAL12_09520, A0A1W6YJ34)
  4 porphobilinogen + H2O = hydroxymethylbilane + 4 NH4(+) [RHEA:13185]
Step 4 of 4: uroporphyrinogen decarboxylase (EC 4.1.1.37). Genes: hemE (CAL12_25775, A0A1W6YSK5)
  uroporphyrinogen III + 4 H(+) = coproporphyrinogen III + 4 CO2 [RHEA:19865]

Sub-pathway: protoporphyrinogen-IX from coproporphyrinogen-III (O2 route)
Step 1 of 1: coproporphyrinogen oxidase (EC 1.3.3.3). Genes: hemF (CAL12_17870, A0A1W6YNA4)
  coproporphyrinogen III + O2 + 2 H(+) = protoporphyrinogen IX + 2 CO2 + 2 H2O [RHEA:18257]

Sub-pathway: protoporphyrin-IX from protoporphyrinogen-IX
Step 1 of 1. Genes: CAL12_08710 (A0A1W6YIU2), CAL12_10700 (A0A1W6YL44), CAL12_23225 (A0A1W6YR16)
  protoporphyrinogen IX + 3 A = protoporphyrin IX + 3 AH2 [RHEA:62000]

Pathway: protoporphyrin-IX biosynthesis (porphyrin-containing compound metabolism) in Bordetella genomosp. 8.
